Protein modification > phosphorylation > AGC protein kinase superfamily > protein kinase (MAST)
Avicennia marina, MapMan bin assignment (PLAZA 5.0)

Identifier: 18.4.6.1
Parent bin: Protein modification > phosphorylation > AGC protein kinase superfamily

Genes assigned to this bin (3):
- MSTRG.1287
- MSTRG.4633
- MSTRG.9362
